Organism: Mus musculus (translated from human by orthology)

Regulation collected from pathway and interaction resources:
1. Ar (Androgen receptor) regulates transcription of [this gene product] [HTRIdb; PMID 20610535]
2. E2f4 (Transcription factor E2F4) regulates transcription of [this gene product] [HTRIdb; PMID 17531812]
3. Hoxc13 (Homeobox protein Hox-C13) induces transcription of [this gene product] [GOA; PMID 27506447]
4. Spi1 (Transcription factor PU.1) induces transcription of [this gene product] [GOA; PMID 27506447]

Target: Znf521
Identifier: Q6KAS7
Protein name: Zinc finger protein 521